# Vascular smooth muscle contraction - Hemicordylus capensis (graceful crag lizard)
KEGG pathway hcg04270
Organism: Hemicordylus capensis (graceful crag lizard) (Eukaryotes > Animals > Reptiles > Squamata)
Projected from a reference pathway through KEGG orthologs, so not all of it need apply to this organism.
Class: Organismal Systems > Circulatory system

Interactions and regulation (reference wiring, genes placed by orthology):
- Calcium cation activates CALM3 group (CALM3, CALML4, CALML6, CALM1, CALM2, 128337100 [CALM]).
- CALM3 group activates MYLK4 group (MYLK4, MYLK2, MYLK, MYLK3).
- MYLK4 group activates MYL9/128342894 [MYL6]/128342897 [MYL6] by phosphorylation.
- AGT activates AGTR1.
- AGTR1 activates GNA11/128347638 [GNAQ] and GNA12/GNA13.
- GNA11/128347638 [GNAQ] activates PLA2G12A group (PLA2G12A, PROCA1, PLA2G10, PLA2G3, PLA2G1B, PLA2G12B, PLA2G4A, PLA2G4F, 128334466 [PLA2G], 128338077 [PLA2G], 128338584 [PLA2G], 128338610 [PLA2G], 128338611 [PLA2G], 128338613 [PLA2G], 128338730 [PLA2G], 128349506 [PLA2G], 128328891 [PLA2G4], 128328892 [PLA2G4], 128331637 [PLA2G4], 128335058 [PLA2G4], 128339324 [PLA2G4], 128339361 [PLA2G4], 128339410 [PLA2G4], 128340804 [PLA2G4], 128340805 [PLA2G4], 128340806 [PLA2G4], 128352414 [PLA2G4], 128352626 [PLA2G4]) and PLCB3 group (PLCB3, PLCB2, PLCB4, PLCB1).
- PLA2G12A group activates Arachidonate.
- PLCB3 group activates D-myo-Inositol 1,4,5-trisphosphate and Diacylglycerol.
- D-myo-Inositol 1,4,5-trisphosphate activates ITPR1/ITPR2/ITPR3.
- Diacylglycerol activates PRKCA group (PRKCA, PRKCB, PRKCG, PRKCD, PRKCE, PRKCH, PRKCQ).
- PRKCA group activates ARAF/BRAF/RAF1.
- ARAF/BRAF/RAF1 activates MAP2K1/MAP2K2 by phosphorylation.
- MAP2K1/MAP2K2 activates MAPK3/MAPK1 by phosphorylation.
- MAPK3/MAPK1 activates CALD1 by phosphorylation.
- GNA12/GNA13 activates AVPR1A/AVPR1B and ARHGEF12/ARHGEF1/ARHGEF11.
- AVPR1A/AVPR1B activates GNA11/128347638 [GNAQ].
- ARHGEF12/ARHGEF1/ARHGEF11 activates RHOA/128346925 [RHOA].
- RHOA/128346925 [RHOA] activates ROCK1/ROCK2.
- ROCK1/ROCK2 inhibits PPP1CA group (PPP1CA, PPP1CC, PPP1CB, PPP1R12A, PPP1R12B, PPP1R12C).
- PPP1CA group inhibits MYL9/128342894 [MYL6]/128342897 [MYL6] by dephosphorylation.
- L-Noradrenaline activates ADRA1A/ADRA1D.
- ADRA1A/ADRA1D activates GNA11/128347638 [GNAQ] and GNA12/GNA13.
- 20-HETE inhibits KCNMA1 group (KCNMA1, KCNMB1, KCNMB4, 128351531 [KCNMB2]).
- The complex of MYL9/128342894 [MYL6]/128342897 [MYL6] + MYH9 group (MYH9, MYH11, MYH10, 128329978 [MYH9s]) binds ACTA2/ACTG2.
- EDN1/EDN3 activates EDNRA.
- EDNRA activates GNA11/128347638 [GNAQ] and GNA12/GNA13.
- 128325781 [AVP] activates AVPR1A/AVPR1B.
- Adenosine activates ADORA2A/128332875 [ADORA2A].
- ADORA2A/128332875 [ADORA2A] activates GNAS.
- GNAS activates ADCY1 group (ADCY1, ADCY2, ADCY3, ADCY4, ADCY5, ADCY6, ADCY7, ADCY8, ADCY9).
- ADCY1 group activates 3',5'-Cyclic AMP.
- 3',5'-Cyclic AMP activates PRKACB/PRKACA.
- PRKACB/PRKACA activates KCNMA1 group.
- PRKACB/PRKACA inhibits MYLK4 group and ITPR1/ITPR2/ITPR3.
- CALCB activates CALCRL/RAMP2/RAMP3.
- CALCRL/RAMP2/RAMP3 activates GNAS.
- ADM/128329832 [ADM] activates CALCRL/RAMP2/RAMP3.
- Prostaglandin I2 activates PTGIR.
- PTGIR activates GNAS.
- 14,15-EET/11,12-EET/8,9-EET activates KCNMA1 group.
- The complex of MYH9 group + MYL9/128342894 [MYL6]/128342897 [MYL6] dissociates from ACTA2/ACTG2.
- 128338376 [NPPC] activates NPR2/128347892 [NPR2].
- Nitric oxide activates GUCY1A1 group (GUCY1A1, GUCY1A2, GUCY1B1, 128336325 [GUCY1B], 128348839 [GUCY1B]).
- GUCY1A1 group activates 3',5'-Cyclic GMP.
- 3',5'-Cyclic GMP activates PRKG1.
- PRKG1 activates KCNMA1 group and PPP1CA group.
- PRKG1 activates IRAG1 by phosphorylation.
- IRAG1 inhibits ITPR1/ITPR2/ITPR3.
- NPR1 activates 3',5'-Cyclic GMP.

Genes:
- MYLK4 (128322998): myosin light chain kinase family member 4 isoform X1 [K00907; EC 2.7.11.18]
- MYLK2 (128324342): myosin light chain kinase 2, skeletal/cardiac muscle isoform X1 [K00907; EC 2.7.11.18]
- MYLK (128325879): myosin light chain kinase, smooth muscle isoform X1 [K00907; EC 2.7.11.18]
- MYLK3 (128334358): myosin light chain kinase 3 [K00907; EC 2.7.11.18]
- PLA2G12A (128327182): group XIIA secretory phospholipase A2 [K01047; EC 3.1.1.4]
- 128334466: phospholipase A2, minor isoenzyme-like [K01047; EC 3.1.1.4]
- PROCA1 (128336168): protein PROCA1 [K01047; EC 3.1.1.4]
- PLA2G10 (128336791): group 10 secretory phospholipase A2 isoform X1 [K01047; EC 3.1.1.4]
- PLA2G3 (128338027): group 3 secretory phospholipase A2 [K01047; EC 3.1.1.4]
- PLA2G1B (128338040): phospholipase A2 [K01047; EC 3.1.1.4]
- 128338077: phospholipase A2, minor isoenzyme-like [K01047; EC 3.1.1.4]
- 128338584: phospholipase A2 homolog otoconin-22-like isoform X1 [K01047; EC 3.1.1.4]
- 128338610: group IIE secretory phospholipase A2-like [K01047; EC 3.1.1.4]
- 128338611: phospholipase A2 homolog EPL_00195-like [K01047; EC 3.1.1.4]
- 128338613: basic phospholipase A2 PL-Y-like [K01047; EC 3.1.1.4]
- 128338730: basic phospholipase A2 Ts-G6D49-like [K01047; EC 3.1.1.4]
- 128349506: phospholipase A2-like isoform X1 [K01047; EC 3.1.1.4]
- PLA2G12B (128350940): group XIIB secretory phospholipase A2-like protein isoform X1 [K01047; EC 3.1.1.4]
- CALM3 (128333013): calmodulin-3 [K02183]
- CALML4 (128335101): calmodulin-like protein 4 [K02183]
- 128337100: calmodulin-1 [K02183]
- CALML6 (128338604): calmodulin-like protein 6 [K02183]
- CALM1 (128344257): calmodulin-1 [K02183]
- CALM2 (128352405): calmodulin-2 isoform X1 [K02183]
- PRKCA (128345840): protein kinase C alpha type isoform X1 [K02677; EC 2.7.11.13]
- ADRA1A (128334008): adrenergic receptor alpha-1A [K04135]
- ADRA1D (128328022): adrenergic receptor alpha-1D [K04137]
- AGTR1 (128351234): type-1 angiotensin II receptor [K04166]
- EDNRA (128326745): endothelin receptor type A [K04197]
- AVPR1A (128327265): arginine vasopressin receptor 1A [K04226]
- AVPR1B (128323913): arginine vasopressin receptor 1B [K04227]
- PTGIR (128333047): prostacyclin receptor [K04263]
- 128332875: adenosine receptor A2a [K04266]
- ADORA2A (128337793): adenosine receptor A2a [K04266]
- PRKACB (128322263): cAMP-dependent protein kinase catalytic subunit beta isoform X1 [K04345; EC 2.7.11.11]
- PRKACA (128344132): cAMP-dependent protein kinase catalytic subunit alpha isoform X1 [K04345; EC 2.7.11.11]
- GNA12 (128336449): guanine nucleotide-binding protein subunit alpha-12 [K04346]
- BRAF (128326894): serine/threonine-protein kinase B-raf isoform X1 [K04365; EC 2.7.11.1]
- RAF1 (128346700): RAF proto-oncogene serine/threonine-protein kinase isoform X1 [K04366; EC 2.7.11.1]
- MAP2K1 (128334828): dual specificity mitogen-activated protein kinase kinase 1 isoform X1 [K04368; EC 2.7.12.2]
- MAP2K2 (128346136): dual specificity mitogen-activated protein kinase kinase 2 isoform X1 [K04369; EC 2.7.12.2]
- MAPK3 (128332006): mitogen-activated protein kinase 3 isoform X1 [K04371; EC 2.7.11.24]
- MAPK1 (128337970): mitogen-activated protein kinase 1 [K04371; EC 2.7.11.24]
- RHOA (128345307): transforming protein RhoA [K04513]
- 128346925: transforming protein RhoA-like [K04513]
- ROCK1 (128321969): rho-associated protein kinase 1 [K04514; EC 2.7.11.39]
- CALCRL (128334858): calcitonin receptor-like [K04577]
- GNAS (128322605): guanine nucleotide-binding protein G(s) subunit alpha isoform X1 [K04632]
- 128347638: guanine nucleotide-binding protein G(q) subunit alpha isoform X1 [K04634]
- GNA11 (128344392): guanine nucleotide-binding protein subunit alpha-11 [K04635]
- GNA13 (128343341): guanine nucleotide-binding protein subunit alpha-13 [K04639]
- CACNA1C (128326984): voltage-dependent L-type calcium channel subunit alpha-1C isoform X1 [K04850]
- CACNA1D (128342176): voltage-dependent L-type calcium channel subunit alpha-1D isoform X1 [K04851]
- CACNA1F (128343579): voltage-dependent L-type calcium channel subunit alpha-1F isoform X1 [K04853]
- CACNA1S (128323424): voltage-dependent L-type calcium channel subunit alpha-1S isoform X1 [K04857]
- KCNMA1 (128348851): potassium large conductance calcium-activated channel subfamily M alpha member 1 [K04936]
- KCNMB1 (128345940): potassium large conductance calcium-activated channel subfamily M beta member 1 [K04937]
- 128351531: potassium large conductance calcium-activated channel subfamily M beta member 2 [K04938]
- KCNMB4 (128328262): potassium large conductance calcium-activated channel subfamily M beta member 4 [K04941]
- ITPR1 (128345171): inositol 1,4,5-trisphosphate receptor type 1 isoform X1 [K04958]
- ITPR2 (128326332): inositol 1,4,5-trisphosphate receptor type 2 isoform X1 [K04959]
- ITPR3 (128323350): inositol 1,4,5-trisphosphate receptor type 3 isoform X1 [K04960]
- EDN3 (128322041): endothelin-3 [K05227]
- 128325781: arginine vasopressin [K05242]
- PLCB3 (128337188): 1-phosphatidylinositol 4,5-bisphosphate phosphodiesterase beta-3 isoform X1 [K05858; EC 3.1.4.11]
- PLCB2 (128339357): 1-phosphatidylinositol 4,5-bisphosphate phosphodiesterase beta-2 isoform X1 [K05858; EC 3.1.4.11]
- PLCB4 (128340056): 1-phosphatidylinositol 4,5-bisphosphate phosphodiesterase beta-4 isoform X1 [K05858; EC 3.1.4.11]
- PLCB1 (128340057): 1-phosphatidylinositol 4,5-bisphosphate phosphodiesterase beta-1 isoform X1 [K05858; EC 3.1.4.11]
- PRKCD (128347886): protein kinase C delta type isoform X1 [K06068; EC 2.7.11.13]
- PPP1CA (128334585): serine/threonine-protein phosphatase PP1-alpha catalytic subunit [K06269; EC 3.1.3.16]
- PPP1CC (128338001): serine/threonine-protein phosphatase PP1-gamma catalytic subunit [K06269; EC 3.1.3.16]
- PPP1CB (128349661): serine/threonine-protein phosphatase PP1-beta catalytic subunit [K06269; EC 3.1.3.16]
- PPP1R12A (128325998): protein phosphatase 1 regulatory subunit 12A [K06270]
- PRKG1 (128349242): cGMP-dependent protein kinase 1 isoform X1 [K07376; EC 2.7.11.12]
- ARHGEF12 (128333585): rho guanine nucleotide exchange factor 12 isoform X1 [K07532]
- ADCY1 (128329145): adenylate cyclase type 1 [K08041; EC 4.6.1.1]
- ADCY2 (128322473): adenylate cyclase type 2 isoform X1 [K08042; EC 4.6.1.1]
- ADCY3 (128324563): adenylate cyclase type 3 isoform X1 [K08043; EC 4.6.1.1]
- ADCY4 (128331787): adenylate cyclase type 4 isoform X1 [K08044; EC 4.6.1.1]
- ADCY5 (128322736): adenylate cyclase type 5 isoform X1 [K08045; EC 4.6.1.1]
- ADCY6 (128347937): adenylate cyclase type 6 [K08046; EC 4.6.1.1]
- ADCY7 (128334274): adenylate cyclase type 7 isoform X1 [K08047; EC 4.6.1.1]
- ADCY8 (128322803): adenylate cyclase type 8 isoform X1 [K08048; EC 4.6.1.1]
- ADCY9 (128336385): adenylate cyclase type 9 isoform X1 [K08049; EC 4.6.1.1]
- RAMP2 (128332079): receptor activity modifying protein 2 [K08448]
- RAMP3 (128328973): receptor activity modifying protein 3 [K08449]
- ARAF (128344467): serine/threonine-protein kinase A-Raf isoform X1 [K08845; EC 2.7.11.1]
- AGT (128345787): angiotensinogen [K09821]
- MYH9 (128326516): myosin-9 [K10352]
- 128329978: myosin-10-like isoform X1 [K10352]
- MYH11 (128336512): myosin-11 isoform X1 [K10352]
- MYH10 (128342978): myosin-10 isoform X1 [K10352]
- ACTA2 (128350204): actin, aortic smooth muscle [K12313]
- ACTG2 (128333851): actin, gamma-enteric smooth muscle [K12315]
- GUCY1A1 (128327684): guanylate cyclase soluble subunit alpha-1 isoform X1 [K12318; EC 4.6.1.2]
- GUCY1A2 (128350166): guanylate cyclase soluble subunit alpha-2 isoform X1 [K12318; EC 4.6.1.2]
- GUCY1B1 (128327189): guanylate cyclase soluble subunit beta-1 isoform X1 [K12319; EC 4.6.1.2]
- 128336325: guanylate cyclase soluble subunit beta-2-like [K12319; EC 4.6.1.2]
- 128348839: guanylate cyclase soluble subunit beta-2-like isoform X1 [K12319; EC 4.6.1.2]
- NPR1 (128337012): atrial natriuretic peptide receptor 1 isoform X1 [K12323; EC 4.6.1.2]
- NPR2 (128346587): atrial natriuretic peptide receptor 2 isoform X1 [K12324; EC 4.6.1.2]
- 128347892: atrial natriuretic peptide receptor 1-like isoform X1 [K12324; EC 4.6.1.2]
- CALD1 (128325903): caldesmon [K12327]
- PPP1R12B (128323621): protein phosphatase 1 regulatory subunit 12B [K12329]
- ARHGEF1 (128332768): rho guanine nucleotide exchange factor 1 isoform X1 [K12330]
- ARHGEF11 (128337279): rho guanine nucleotide exchange factor 11 isoform X1 [K12331]
- CALCB (128342853): calcitonin [K12332]
- 128329832: adrenomedullin [K12333]
- ADM (128341177): adrenomedullin [K12333]
- 128338376: C-type natriuretic peptide 1-like [K12336]
- IRAG1 (128326098): inositol 1,4,5-triphosphate receptor-associated 1 [K12337]
- 128342894: myosin light polypeptide 6-like [K12751]
- 128342897: myosin light polypeptide 6 isoform X1 [K12751]
- MYL9 (128324068): myosin regulatory light polypeptide 9 [K12755]
- PLA2G4A (128324003): cytosolic phospholipase A2 isoform X1 [K16342; EC 3.1.1.4]
- 128328891: cytosolic phospholipase A2 gamma-like [K16342; EC 3.1.1.4]
- 128328892: cytosolic phospholipase A2 gamma-like isoform X1 [K16342; EC 3.1.1.4]
- 128331637: cytosolic phospholipase A2 gamma-like [K16342; EC 3.1.1.4]
- PLA2G4F (128332070): cytosolic phospholipase A2 zeta isoform X1 [K16342; EC 3.1.1.4]
- 128335058: cytosolic phospholipase A2 delta-like [K16342; EC 3.1.1.4]
- 128339324: cytosolic phospholipase A2 delta-like isoform X1 [K16342; EC 3.1.1.4]
- 128339361: cytosolic phospholipase A2 epsilon-like [K16342; EC 3.1.1.4]
- 128339410: cytosolic phospholipase A2 epsilon-like isoform X1 [K16342; EC 3.1.1.4]
- 128340804: cytosolic phospholipase A2 epsilon-like isoform X1 [K16342; EC 3.1.1.4]
- 128340805: cytosolic phospholipase A2 epsilon-like isoform X1 [K16342; EC 3.1.1.4]
- 128340806: cytosolic phospholipase A2 epsilon-like isoform X1 [K16342; EC 3.1.1.4]
- 128352414: cytosolic phospholipase A2 beta-like [K16342; EC 3.1.1.4]
- 128352626: cytosolic phospholipase A2 epsilon-like [K16342; EC 3.1.1.4]
- EDN1 (128325406): endothelin-1 [K16366]
- ROCK2 (128340480): rho-associated protein kinase 2 isoform X1 [K17388; EC 2.7.11.39]
- PPP1R12C (128329638): protein phosphatase 1 regulatory subunit 12C [K17457]
- PRKCE (128351997): protein kinase C epsilon type isoform X1 [K18050; EC 2.7.11.13]
- PRKCH (128322278): protein kinase C eta type [K18051; EC 2.7.11.13]
- PRKCQ (128328542): protein kinase C theta type [K18052; EC 2.7.11.13]
- PRKCB (128336440): protein kinase C beta type isoform X1 [K19662; EC 2.7.11.13]
- PRKCG (128329341): protein kinase C gamma type isoform X1 [K19663; EC 2.7.11.13]
